Organism: Carica papaya
Source: MapMan bin assignment (PLAZA 5.0)

Genes assigned to this bin (12):
Cpa.g.sc17.119, Cpa.g.sc27.29, Cpa.g.sc27.30, Cpa.g.sc32.34, Cpa.g.sc32.35, Cpa.g.sc32.64, Cpa.g.sc48.63, Cpa.g.sc58.126, Cpa.g.sc58.127, Cpa.g.sc8.58, Cpa.g.sc8.60, Cpa.g.sc8.61

MapMan bin: Enzyme classification > EC_1 oxidoreductases > EC_1.13 oxidoreductase acting on single donor with incorporation of molecular oxygen (oxygenase)
Identifier: 50.1.12
Parent bin: Enzyme classification > EC_1 oxidoreductases
